Organism: Humisphaera borealis M1803, genome GCF_015169395.1 (Planctomycetota); 1 of 1 orthologous groups of one pathway present.

- Eda, 2-keto-3-deoxy-6-phosphogluconate aldolase (COG0800; EC 4.1.2.14): IPV69_RS21665 (WP_206291811.1, 215 aa)

Pathway or system: Entner-Doudoroff pathway.
